EMBL GEMs Leucobacter chromiiresistens JG 31: Glycerophospholipid metabolism
Organism: Leucobacter chromiiresistens JG 31
79 reactions and 11 genes.
The model file names no subsystems; reactions are grouped by the subsystem or pathway that their identifiers have in BiGG, VMH, KEGG or MetaCyc, so a group may be only a fragment of its pathway.

1. 2-acyl-glycerophospho-ethanolamine acyltransferase (n-C12:0) (2AGPEAT120)
   2-Acyl-sn-glycero-3-phosphoethanolamine (n-C12:0) + ATP + Dodecanoate (n-C12:0) → AMP + Phosphatidylethanolamine (didodecanoyl, n-C12:0) + Diphosphate  (cytosol)

2. 2-acyl-glycerophospho-ethanolamine acyltransferase (n-C14:0) (2AGPEAT140)
   2-Acyl-sn-glycero-3-phosphoethanolamine (n-C14:0) + ATP + Tetradecanoate (n-C14:0) → AMP + Phosphatidylethanolamine (ditetradecanoyl, n-C14:0) + Diphosphate  (cytosol)

3. 2-acyl-glycerophospho-ethanolamine acyltransferase (n-C18:0) (2AGPEAT180), EC 2.3.1.40
   2-Acyl-sn-glycero-3-phosphoethanolamine (n-C18:0) + ATP + Octadecanoate (n-C18:0) → AMP + Phosphatidylethanolamine (dioctadecanoyl, n-C18:0) + Diphosphate  (cytosol)

4. 2-acyl-glycerophospho-ethanolamine acyltransferase (n-C18:1) (2AGPEAT181)
   2-Acyl-sn-glycero-3-phosphoethanolamine (n-C18:1) + ATP + Octadecenoate (n-C18:1) → AMP + Phosphatidylethanolamine (dioctadec-11-enoyl, n-C18:1) + Diphosphate  (cytosol)

5. 2-acyl-glycerophospho-glycerol acyltransferase (n-C12:0) (2AGPGAT120)
   2-Acyl-sn-glycero-3-phosphoglycerol (n-C12:0) + ATP + Dodecanoate (n-C12:0) → AMP + Phosphatidylglycerol (didodecanoyl, n-C12:0) + Diphosphate  (cytosol)

6. 2-acyl-glycerophospho-glycerol acyltransferase (n-C14:0) (2AGPGAT140)
   2-Acyl-sn-glycero-3-phosphoglycerol (n-C14:0) + ATP + Tetradecanoate (n-C14:0) → AMP + Phosphatidylglycerol (ditetradecanoyl, n-C14:0) + Diphosphate  (cytosol)

7. 2-acyl-glycerophospho-glycerol acyltransferase (n-C18:0) (2AGPGAT180)
   2-Acyl-sn-glycero-3-phosphoglycerol (n-C18:0) + ATP + Octadecanoate (n-C18:0) → AMP + Phosphatidylglycerol (dioctadecanoyl, n-C18:0) + Diphosphate  (cytosol)

8. 2-acyl-glycerophospho-glycerol acyltransferase (n-C18:1) (2AGPGAT181)
   2-Acyl-sn-glycero-3-phosphoglycerol (n-C18:1) + ATP + Octadecenoate (n-C18:1) → AMP + Phosphatidylglycerol (dioctadec-11-enoyl, n-C18:1) + Diphosphate  (cytosol)

9. Diacylglycerol kinase (n-C16:0) (DAGK160), EC 2.7.1.107
   1,2-Diacyl-sn-glycerol (dihexadecanoyl, n-C16:0) + ATP → ADP + H+ + 1,2-dihexadecanoyl-sn-glycerol 3-phosphate  (cytosol)
   Genes: WP_010155243.1

10. CDP-diacylglycerol synthetase (n-C16:0) (DASYN160), EC 2.7.7.41
   CTP + H+ + 1,2-dihexadecanoyl-sn-glycerol 3-phosphate → CDP-1,2-dihexadecanoylglycerol + Diphosphate  (cytosol)
   Genes: WP_010156806.1

11. Phosphatidylglycerol synthase (n-C16:0) (PGSA160), EC 2.7.8.5
   CDP-1,2-dihexadecanoylglycerol + Glycerol 3-phosphate → CMP + H+ + Phosphatidylglycerophosphate (dihexadecanoyl, n-C16:0)  (cytosol)
   Genes: WP_010156631.1 or WP_050803074.1

12. Phosphatidylglycerol phosphate phosphatase (n-C16:0) (PGPP160), EC 3.1.3.27
   H2O + Phosphatidylglycerophosphate (dihexadecanoyl, n-C16:0) → Phosphatidylglycerol (dihexadecanoyl, n-C16:0) + Phosphate  (cytosol)

13. Phosphatidylserine syntase (n-C16:0) (PSSA160), EC 2.7.8.8
   CDP-1,2-dihexadecanoylglycerol + L-Serine → CMP + H+ + Phosphatidylserine (dihexadecanoyl, n-C16:0)  (cytosol)

14. Phosphatidylserine decarboxylase (n-C16:0) (PSD160), EC 4.1.1.65
   H+ + Phosphatidylserine (dihexadecanoyl, n-C16:0) → CO2 + Phosphatidylethanolamine (dihexadecanoyl, n-C16:0)  (cytosol)

15. Diacylglycerol kinase (n-C18:0) (DAGK180)
   1,2-Diacyl-sn-glycerol (dioctadecanoyl, n-C18:0) + ATP → ADP + H+ + 1,2-dioctadecanoyl-sn-glycerol 3-phosphate  (cytosol)
   Genes: WP_010155243.1

16. CDP-diacylglycerol synthetase (n-C18:0) (DASYN180), EC 2.7.7.41
   CTP + H+ + 1,2-dioctadecanoyl-sn-glycerol 3-phosphate → CDP-1,2-dioctadecanoylglycerol + Diphosphate  (cytosol)

17. Phosphatidylglycerol synthase (n-C18:0) (PGSA180), EC 2.7.8.5
   CDP-1,2-dioctadecanoylglycerol + Glycerol 3-phosphate → CMP + H+ + Phosphatidylglycerophosphate (dioctadecanoyl, n-C18:0)  (cytosol)

18. Lysophospholipase L2 (2-acylglycerophosphotidate, n-C14:1) (LPLIPAL2A141), EC 3.1.1.5
   2-tetradec-7-enoyl-sn-glycerol 3-phosphate + H2O → Glycerol 3-phosphate + 2 H+ + Tetradecenoate (n-C14:1)  (cytosol)

19. Glycerol-3-phosphate acyltransferase (C12:0) (G3PAT120), EC 2.3.1.15
   Dodecanoyl-ACP (n-C12:0ACP) + Glycerol 3-phosphate → 1-dodecanoyl-sn-glycerol 3-phosphate + Acyl carrier protein  (cytosol)

20. 1-tetradecanoyl-sn-glycerol 3-phosphate O-acyltransferase (n-C12:0) (AGPAT120), EC 2.3.1.51
   1-dodecanoyl-sn-glycerol 3-phosphate + Dodecanoyl-ACP (n-C12:0ACP) → Acyl carrier protein + 1,2-didodecanoyl-sn-glycerol 3-phosphate  (cytosol)
   Genes: WP_010156864.1

21. Phosphatidate phosphatase (n-C12:0) (PAPA120)
   H2O + 1,2-didodecanoyl-sn-glycerol 3-phosphate → 1,2-Diacyl-sn-glycerol (didodecanoyl, n-C12:0) + Phosphate  (cytosol)

22. Diacylglycerol kinase (n-C12:0) (DAGK120)
   1,2-Diacyl-sn-glycerol (didodecanoyl, n-C12:0) + ATP → ADP + H+ + 1,2-didodecanoyl-sn-glycerol 3-phosphate  (cytosol)
   Genes: WP_010155243.1

23. Glycerol-3-phosphate acyltransferase (C14:0) (G3PAT140), EC 2.3.1.15
   Glycerol 3-phosphate + Myristoyl-ACP (n-C14:0ACP) → 1-tetradecanoyl-sn-glycerol 3-phosphate + Acyl carrier protein  (cytosol)

24. 1-tetradecanoyl-sn-glycerol 3-phosphate O-acyltransferase (n-C14:0) (AGPAT140), EC 2.3.1.51
   1-tetradecanoyl-sn-glycerol 3-phosphate + Myristoyl-ACP (n-C14:0ACP) → Acyl carrier protein + 1,2-ditetradecanoyl-sn-glycerol 3-phosphate  (cytosol)
   Genes: WP_010156864.1

25. Phosphatidate phosphatase (n-C14:0) (PAPA140)
   H2O + 1,2-ditetradecanoyl-sn-glycerol 3-phosphate → 1,2-Diacyl-sn-glycerol (ditetradecanoyl, n-C14:0) + Phosphate  (cytosol)

26. Diacylglycerol kinase (n-C14:0) (DAGK140)
   1,2-Diacyl-sn-glycerol (ditetradecanoyl, n-C14:0) + ATP → ADP + H+ + 1,2-ditetradecanoyl-sn-glycerol 3-phosphate  (cytosol)
   Genes: WP_010155243.1

27. Glycerol-3-phosphate acyltransferase (C14:1) (G3PAT141), EC 2.3.1.15
   Glycerol 3-phosphate + Cis-tetradec-7-enoyl-[acyl-carrier protein] (n-C14:1) → 1-tetradec-7-enoyl-sn-glycerol 3-phosphate + Acyl carrier protein  (cytosol)

28. 1-tetradec-7-enoyl-sn-glycerol 3-phosphate O-acyltransferase (n-C14:1) (AGPAT141), EC 2.3.1.51
   1-tetradec-7-enoyl-sn-glycerol 3-phosphate + Cis-tetradec-7-enoyl-[acyl-carrier protein] (n-C14:1) → Acyl carrier protein + 1,2-ditetradec-7-enoyl-sn-glycerol 3-phosphate  (cytosol)
   Genes: WP_010156864.1

29. Phosphatidate phosphatase (n-C14:1) (PAPA141)
   H2O + 1,2-ditetradec-7-enoyl-sn-glycerol 3-phosphate → 1,2-Diacyl-sn-glycerol (ditetradec-7-enoyl, n-C14:1) + Phosphate  (cytosol)

30. Diacylglycerol kinase (n-C14:1) (DAGK141)
   1,2-Diacyl-sn-glycerol (ditetradec-7-enoyl, n-C14:1) + ATP → ADP + H+ + 1,2-ditetradec-7-enoyl-sn-glycerol 3-phosphate  (cytosol)
   Genes: WP_010155243.1

31. Glycerol-3-phosphate acyltransferase (C16:0) (G3PAT160), EC 2.3.1.15
   Glycerol 3-phosphate + Palmitoyl-ACP (n-C16:0ACP) → 1-hexadecanoyl-sn-glycerol 3-phosphate + Acyl carrier protein  (cytosol)

32. 1-hexadecanoyl-sn-glycerol 3-phosphate O-acyltransferase (n-C16:0) (AGPAT160), EC 2.3.1.51
   1-hexadecanoyl-sn-glycerol 3-phosphate + Palmitoyl-ACP (n-C16:0ACP) → Acyl carrier protein + 1,2-dihexadecanoyl-sn-glycerol 3-phosphate  (cytosol)
   Genes: WP_010156864.1 or WP_010157377.1

33. Glycerol-3-phosphate acyltransferase (C16:1) (G3PAT161), EC 2.3.1.15
   Glycerol 3-phosphate + Cis-hexadec-9-enoyl-[acyl-carrier protein] (n-C16:1) → 1-hexadec-9-enoyl-sn-glycerol 3-phosphate + Acyl carrier protein  (cytosol)

34. 1-hexadec-7-enoyl-sn-glycerol 3-phosphate O-acyltransferase (n-C16:1) (AGPAT161), EC 2.3.1.51
   1-hexadec-9-enoyl-sn-glycerol 3-phosphate + Cis-hexadec-9-enoyl-[acyl-carrier protein] (n-C16:1) → Acyl carrier protein + 1,2-dihexadec-9-enoyl-sn-glycerol 3-phosphate  (cytosol)
   Genes: WP_010156864.1

35. Phosphatidate phosphatase (n-C16:1) (PAPA161)
   H2O + 1,2-dihexadec-9-enoyl-sn-glycerol 3-phosphate → 1,2-Diacyl-sn-glycerol (dihexadec-9-enoyl, n-C16:1) + Phosphate  (cytosol)

36. Diacylglycerol kinase (n-C16:1) (DAGK161)
   1,2-Diacyl-sn-glycerol (dihexadec-9-enoyl, n-C16:1) + ATP → ADP + H+ + 1,2-dihexadec-9-enoyl-sn-glycerol 3-phosphate  (cytosol)
   Genes: WP_010155243.1

37. Glycerol-3-phosphate acyltransferase (C18:0) (G3PAT180), EC 2.3.1.15
   Glycerol 3-phosphate + Octadecanoyl-ACP (n-C18:0ACP) → 1-octadecanoyl-sn-glycerol 3-phosphate + Acyl carrier protein  (cytosol)

38. 1-octadecanoyl-sn-glycerol 3-phosphate O-acyltransferase (n-C18:0) (AGPAT180), EC 2.3.1.51
   1-octadecanoyl-sn-glycerol 3-phosphate + Octadecanoyl-ACP (n-C18:0ACP) → Acyl carrier protein + 1,2-dioctadecanoyl-sn-glycerol 3-phosphate  (cytosol)
   Genes: WP_010156864.1

39. Glycerol-3-phosphate acyltransferase (C18:1) (G3PAT181), EC 2.3.1.15
   Glycerol 3-phosphate + Cis-octadec-11-enoyl-[acyl-carrier protein] (n-C18:1) → 1-octadec-11-enoyl-sn-glycerol 3-phosphate + Acyl carrier protein  (cytosol)

40. 1-octadec-7-enoyl-sn-glycerol 3-phosphate O-acyltransferase (n-C18:1) (AGPAT181), EC 2.3.1.51
   1-octadec-11-enoyl-sn-glycerol 3-phosphate + Cis-octadec-11-enoyl-[acyl-carrier protein] (n-C18:1) → Acyl carrier protein + 1,2-dioctadec-11-enoyl-sn-glycerol 3-phosphate  (cytosol)
   Genes: WP_010156864.1

41. Phosphatidate phosphatase (n-C18:1) (PAPA181)
   H2O + 1,2-dioctadec-11-enoyl-sn-glycerol 3-phosphate → 1,2-Diacyl-sn-glycerol (dioctadec-11-enoyl, n-C18:1) + Phosphate  (cytosol)

42. Diacylglycerol kinase (n-C18:1) (DAGK181)
   1,2-Diacyl-sn-glycerol (dioctadec-11-enoyl, n-C18:1) + ATP → ADP + H+ + 1,2-dioctadec-11-enoyl-sn-glycerol 3-phosphate  (cytosol)
   Genes: WP_010155243.1

43. Glycerol-3-phosphate dehydrogenase (NAD) (G3PD1), EC 1.1.1.94
   Glycerol 3-phosphate + NAD+ ⇌ Dihydroxyacetone phosphate + H+ + NADH  (cytosol)
   Genes: WP_010156865.1

44. 2-acyl-glycerophospho-ethanolamine acyltransferase (n-C14:1) (2AGPEAT141)
   2-Acyl-sn-glycero-3-phosphoethanolamine (n-C14:1) + ATP + Tetradecenoate (n-C14:1) → AMP + Phosphatidylethanolamine (ditetradec-7-enoyl, n-C14:1) + Diphosphate  (cytosol)

45. 2-acyl-glycerophospho-glycerol acyltransferase (n-C14:1) (2AGPGAT141)
   2-Acyl-sn-glycero-3-phosphoglycerol (n-C14:1) + ATP + Tetradecenoate (n-C14:1) → AMP + Phosphatidylglycerol (ditetradec-7-enoyl, n-C14:1) + Diphosphate  (cytosol)

46. Lysophospholipase L2 (2-acylglycerophosphotidate, n-C16:1) (LPLIPAL2A161)
   2-hexadec-9-enoyl-sn-glycerol 3-phosphate + H2O → Glycerol 3-phosphate + 2 H+ + Hexadecenoate (n-C16:1)  (cytosol)

47. 2-acyl-glycerophospho-ethanolamine acyltransferase (n-C16:1) (2AGPEAT161)
   2-Acyl-sn-glycero-3-phosphoethanolamine (n-C16:1) + ATP + Hexadecenoate (n-C16:1) → AMP + Phosphatidylethanolamine (dihexadec-9enoyl, n-C16:1) + Diphosphate  (cytosol)

48. 2-acyl-glycerophospho-glycerol acyltransferase (n-C16:1) (2AGPGAT161)
   2-Acyl-sn-glycero-3-phosphoglycerol (n-C16:1) + ATP + Hexadecenoate (n-C16:1) → AMP + Phosphatidylglycerol (dihexadec-9-enoyl, n-C16:1) + Diphosphate  (cytosol)

49. Lysophospholipase L2 (2-acylglycerophosphoethanolamine, n-C16:0) (LPLIPAL2E160), EC 3.1.1.5
   2-Acyl-sn-glycero-3-phosphoethanolamine (n-C16:0) + H2O → Sn-Glycero-3-phosphoethanolamine + H+ + Hexadecanoate (n-C16:0)  (cytosol)
   Genes: WP_010155743.1

50. Glycerophosphodiester phosphodiesterase (Glycerophosphoethanolamine) (GPDDA2), EC 3.1.4.46
   Sn-Glycero-3-phosphoethanolamine + H2O → Ethanolamine + Glycerol 3-phosphate + H+  (cytosol)
   Genes: WP_010156453.1 or WP_081473395.1

51. Phosphatidate phosphatase (periplasmic, n-C18:0) (PAPA180pp)
   H2O + 1,2-dioctadecanoyl-sn-glycerol 3-phosphate → 1,2-Diacyl-sn-glycerol (dioctadecanoyl, n-C18:0) + Phosphate  (periplasm)

52. Phosphatidylglycerol phosphate phosphatase (periplasm, n-C16:0) (PGPP160pp), EC 3.1.3.27
   H2O + Phosphatidylglycerophosphate (dihexadecanoyl, n-C16:0) → Phosphatidylglycerol (dihexadecanoyl, n-C16:0) + Phosphate  (periplasm)

53. Cardiolipin synthase (periplasmic, n-C16:0) (CLPNS160pp)
   2 Phosphatidylglycerol (dihexadecanoyl, n-C16:0) ⇌ Cardiolipin (tetrahexadecanoyl, n-C16:0) + Glycerol  (periplasm)
   Genes: WP_010157759.1

54. Cardiolipin hydrolase (periplasm, n-C16:0) (CLPNH160pp)
   Cardiolipin (tetrahexadecanoyl, n-C16:0) + H2O → H+ + 1,2-dihexadecanoyl-sn-glycerol 3-phosphate + Phosphatidylglycerol (dihexadecanoyl, n-C16:0)  (periplasm)

55. Phosphatidate phosphatase (periplasmic, n-C16:0) (PAPA160pp), EC 3.1.3.4
   H2O + 1,2-dihexadecanoyl-sn-glycerol 3-phosphate → 1,2-Diacyl-sn-glycerol (dihexadecanoyl, n-C16:0) + Phosphate  (periplasm)

56. Phosphatidylglycerol phosphate phosphatase (periplasm, n-C18:0) (PGPP180pp), EC 3.1.3.27
   H2O + Phosphatidylglycerophosphate (dioctadecanoyl, n-C18:0) → Phosphatidylglycerol (dioctadecanoyl, n-C18:0) + Phosphate  (periplasm)

57. Phospholipase A1 (phosphatidylglycerol, n-C18:0) (periplasm) (PLIPA1G180pp)
   H2O + Phosphatidylglycerol (dioctadecanoyl, n-C18:0) → 2-Acyl-sn-glycero-3-phosphoglycerol (n-C18:0) + H+ + Octadecanoate (n-C18:0)  (periplasm)

58. Phospholipase A2 (phosphatidylglycerol, n-C18:0) (periplasm) (PLIPA2G180pp)
   H2O + Phosphatidylglycerol (dioctadecanoyl, n-C18:0) → 1-Acyl-sn-glycero-3-phosphoglycerol (n-C18:0) + H+ + Octadecanoate (n-C18:0)  (periplasm)

59. Lysophospholipase L1 (2-acylglycerophosphoglycerol, n-C18:0) (periplasm) (LPLIPAL1G180pp)
   1-Acyl-sn-glycero-3-phosphoglycerol (n-C18:0) + H2O → Glycerophosphoglycerol + H+ + Octadecanoate (n-C18:0)  (periplasm)

60. Phospholipase A1 (phosphatidate, n-C14:1) (periplasm) (PLIPA1A141pp), EC 3.1.1.32
   H2O + 1,2-ditetradec-7-enoyl-sn-glycerol 3-phosphate → 2-tetradec-7-enoyl-sn-glycerol 3-phosphate + Tetradecenoate (n-C14:1)  (periplasm)

61. Phospholipase A1 (phosphatidate, n-C16:1) (periplasm) (PLIPA1A161pp)
   H2O + 1,2-dihexadec-9-enoyl-sn-glycerol 3-phosphate → 2-hexadec-9-enoyl-sn-glycerol 3-phosphate + Hexadecenoate (n-C16:1)  (periplasm)

62. Phospholipase A1 (phosphatidylethanolamine, n-C12:0) (periplasm) (PLIPA1E120pp)
   H2O + Phosphatidylethanolamine (didodecanoyl, n-C12:0) → 2-Acyl-sn-glycero-3-phosphoethanolamine (n-C12:0) + Dodecanoate (n-C12:0) + H+  (periplasm)

63. Phospholipase A1 (phosphatidylethanolamine, n-C14:0) (periplasm) (PLIPA1E140pp)
   H2O + Phosphatidylethanolamine (ditetradecanoyl, n-C14:0) → 2-Acyl-sn-glycero-3-phosphoethanolamine (n-C14:0) + H+ + Tetradecanoate (n-C14:0)  (periplasm)

64. Phospholipase A1 (phosphatidylethanolamine, n-C14:1) (periplasm) (PLIPA1E141pp)
   H2O + Phosphatidylethanolamine (ditetradec-7-enoyl, n-C14:1) → 2-Acyl-sn-glycero-3-phosphoethanolamine (n-C14:1) + H+ + Tetradecenoate (n-C14:1)  (periplasm)

65. Phospholipase A1 (phosphatidylethanolamine, n-C16:0) (periplasm) (PLIPA1E160pp), EC 3.1.1.32
   H2O + Phosphatidylethanolamine (dihexadecanoyl, n-C16:0) → 2-Acyl-sn-glycero-3-phosphoethanolamine (n-C16:0) + H+ + Hexadecanoate (n-C16:0)  (periplasm)

66. Phospholipase A1 (phosphatidylethanolamine, n-C16:1) (periplasm) (PLIPA1E161pp)
   H2O + Phosphatidylethanolamine (dihexadec-9enoyl, n-C16:1) → 2-Acyl-sn-glycero-3-phosphoethanolamine (n-C16:1) + H+ + Hexadecenoate (n-C16:1)  (periplasm)

67. Phospholipase A1 (phosphatidylethanolamine, n-C18:0) (periplasm) (PLIPA1E180pp), EC 3.1.1.32
   H2O + Phosphatidylethanolamine (dioctadecanoyl, n-C18:0) → 2-Acyl-sn-glycero-3-phosphoethanolamine (n-C18:0) + H+ + Octadecanoate (n-C18:0)  (periplasm)

68. Phospholipase A1 (phosphatidylethanolamine, n-C18:1) (periplasm) (PLIPA1E181pp)
   H2O + Phosphatidylethanolamine (dioctadec-11-enoyl, n-C18:1) → 2-Acyl-sn-glycero-3-phosphoethanolamine (n-C18:1) + H+ + Octadecenoate (n-C18:1)  (periplasm)

69. Phospholipase A1 (phosphatidylglycerol, n-C12:0) (periplasm) (PLIPA1G120pp)
   H2O + Phosphatidylglycerol (didodecanoyl, n-C12:0) → 2-Acyl-sn-glycero-3-phosphoglycerol (n-C12:0) + Dodecanoate (n-C12:0) + H+  (periplasm)

70. Phospholipase A1 (phosphatidylglycerol, n-C14:0) (periplasm) (PLIPA1G140pp)
   H2O + Phosphatidylglycerol (ditetradecanoyl, n-C14:0) → 2-Acyl-sn-glycero-3-phosphoglycerol (n-C14:0) + H+ + Tetradecanoate (n-C14:0)  (periplasm)

71. Phospholipase A1 (phosphatidylglycerol, n-C14:1) (periplasm) (PLIPA1G141pp)
   H2O + Phosphatidylglycerol (ditetradec-7-enoyl, n-C14:1) → 2-Acyl-sn-glycero-3-phosphoglycerol (n-C14:1) + H+ + Tetradecenoate (n-C14:1)  (periplasm)

72. Phospholipase A1 (phosphatidylglycerol, n-C16:1) (periplasm) (PLIPA1G161pp)
   H2O + Phosphatidylglycerol (dihexadec-9-enoyl, n-C16:1) → 2-Acyl-sn-glycero-3-phosphoglycerol (n-C16:1) + H+ + Hexadecenoate (n-C16:1)  (periplasm)

73. Phospholipase A1 (phosphatidylglycerol, n-C18:1) (periplasm) (PLIPA1G181pp)
   H2O + Phosphatidylglycerol (dioctadec-11-enoyl, n-C18:1) → 2-Acyl-sn-glycero-3-phosphoglycerol (n-C18:1) + H+ + Octadecenoate (n-C18:1)  (periplasm)

74. Phospholipase A2 (phosphatidate, n-C12:0) (periplasm) (PLIPA2A120pp), EC 3.1.1.4
   H2O + 1,2-didodecanoyl-sn-glycerol 3-phosphate → 1-dodecanoyl-sn-glycerol 3-phosphate + Dodecanoate (n-C12:0) + H+  (periplasm)

75. Lysophospholipase L1 (2-acylglycerophosphotidate, n-C12:0) (periplasm) (LPLIPAL1A120pp), EC 3.1.1.5
   1-dodecanoyl-sn-glycerol 3-phosphate + H2O → Dodecanoate (n-C12:0) + Glycerol 3-phosphate + H+  (periplasm)

76. Phospholipase A2 (phosphatidate, n-C14:0) (periplasm) (PLIPA2A140pp), EC 3.1.1.4
   H2O + 1,2-ditetradecanoyl-sn-glycerol 3-phosphate → 1-tetradecanoyl-sn-glycerol 3-phosphate + H+ + Tetradecanoate (n-C14:0)  (periplasm)

77. Lysophospholipase L1 (2-acylglycerophosphotidate, n-C14:0) (periplasm) (LPLIPAL1A140pp), EC 3.1.1.5
   1-tetradecanoyl-sn-glycerol 3-phosphate + H2O → Glycerol 3-phosphate + H+ + Tetradecanoate (n-C14:0)  (periplasm)

78. Phospholipase A2 (phosphatidate, n-C18:1) (periplasm) (PLIPA2A181pp)
   H2O + 1,2-dioctadec-11-enoyl-sn-glycerol 3-phosphate → 1-octadec-11-enoyl-sn-glycerol 3-phosphate + H+ + Octadecenoate (n-C18:1)  (periplasm)

79. Lysophospholipase L1 (2-acylglycerophosphotidate, n-C18:1) (periplasm) (LPLIPAL1A181pp)
   1-octadec-11-enoyl-sn-glycerol 3-phosphate + H2O → Glycerol 3-phosphate + H+ + Octadecenoate (n-C18:1)  (periplasm)

Genes: WP_010156864.1, WP_010157377.1, WP_010157759.1, WP_010155243.1, WP_010156806.1, WP_010156865.1, WP_010156453.1, WP_081473395.1, WP_010155743.1, WP_010156631.1, WP_050803074.1